One subsystem of Gut microbiome atlas model msp_1072, a genome-scale metabolic model of unclassified Christensenellaceae-Catabacteriaceae (metagenomic species pangenome msp_1072): 6 reactions.
The model file names no subsystems; reactions are grouped by the subsystem or pathway that their identifiers have in BiGG, VMH, KEGG or MetaCyc, so a group may be only a fragment of its pathway.

1. rxn03644, EC 5.-.-.-
   D-arabino-6-Phospho-hex-3-ulose ⇌ D-fructose-6-phosphate  (cytosol)

2. ATP:D-fructose-6-phosphate 1-phosphotransferase, EC 2.7.1.11
   ATP + D-fructose-6-phosphate → ADP + D-fructose-1,6-bisphosphate  (cytosol)

3. D-Fructose-1,6-bisphosphate 1-phosphohydrolase, EC 3.1.3.11
   H2O + D-fructose-1,6-bisphosphate → Phosphate + H+ + D-fructose-6-phosphate  (cytosol)

4. D-Fructose-1,6-bisphosphate D-glyceraldehyde-3-phosphate-lyase, EC 4.1.2.13
   D-fructose-1,6-bisphosphate ⇌ Glycerone-phosphate + Glyceraldehyde3-phosphate  (cytosol)

5. rxn07849, EC 1.2.99.5
   H2O + Formylmethanofuran ⇌ Formate + Methanofuran  (cytosol)

6. Formate:NADP+ oxidoreductase, EC 1.2.1.43
   NADP + Formate → NADPH + CO2  (cytosol)

Subsystem: Methane metabolism